FMN biosynthesis in Malaciobacter pacificus

Class: Cofactor biosynthesis. Proteins placed by automatic annotation (unreviewed entries).

Sub-pathway: FMN from riboflavin (ATP route)
Step 1 of 1: riboflavin kinase (EC 2.7.1.26); FAD synthase (EC 2.7.7.2). Genes: ribF (APAC_1859, A0A5C2H9P7)
  riboflavin + ATP = FMN + ADP + H(+) [RHEA:14357]
  FMN + ATP + H(+) = FAD + diphosphate [RHEA:17237]
